Chorismate biosynthesis in Thermococcus chitonophagus

Class: Metabolic intermediate biosynthesis. Proteins placed by automatic annotation (unreviewed entries).

Sub-pathway: chorismate from D-erythrose 4-phosphate and phosphoenolpyruvate
Step 2 of 7: 3-dehydroquinate synthase (EC 4.2.3.4). Genes: aroB (A3L04_03840, A0A170SVL8)
  7-phospho-2-dehydro-3-deoxy-D-arabino-heptonate = 3-dehydroquinate + phosphate [RHEA:21968]
Step 3 of 7: 3-dehydroquinate dehydratase (EC 4.2.1.10). Genes: aroD (A3L04_03845, A0A161K9R9)
  3-dehydroquinate = 3-dehydroshikimate + H2O [RHEA:21096]
Step 4 of 7: shikimate dehydrogenase (NADP(+)) (EC 1.1.1.25). Genes: aroE (A3L04_03850, A0A170SVL6)
  shikimate + NADP(+) = 3-dehydroshikimate + NADPH + H(+) [RHEA:17737]
Step 5 of 7: shikimate kinase (EC 2.7.1.71). Genes: aroK (A3L04_03855, A0A170SVJ7)
  shikimate + ATP = 3-phosphoshikimate + ADP + H(+) [RHEA:13121]
Step 6 of 7: 3-phosphoshikimate 1-carboxyvinyltransferase (EC 2.5.1.19). Genes: aroA (A3L04_03895, A0A161K9R4)
  3-phosphoshikimate + phosphoenolpyruvate = 5-O-(1-carboxyvinyl)-3-phosphoshikimate + phosphate [RHEA:21256]
Step 7 of 7: chorismate synthase (EC 4.2.3.5). Genes: aroC (A3L04_03900, A0A170SV60)
  5-O-(1-carboxyvinyl)-3-phosphoshikimate = chorismate + phosphate [RHEA:21020]
